# Vesicle trafficking > Golgi-ER retrograde trafficking > vesicle tethering > COG tethering complex > component COG6

Organism: Malus domestica
Source: MapMan bin assignment (PLAZA 5.0)

Genes assigned to this bin (3):
- MD13G1243800
- MD13G1243900
- MD13G1244000

Identifier: 22.2.3.1.6
Parent bin: Vesicle trafficking > Golgi-ER retrograde trafficking > vesicle tethering > COG tethering complex
